Xylene degradation - Pseudomonas oryziphila
KEGG pathway pory00622
Organism: Pseudomonas oryziphila (Prokaryotes > Bacteria > other Gammaproteobacteria > Pseudomonas)
The steps and any description are KEGG's general ones. This genome's genes are matched to them by orthology.
Class: Metabolism > Xenobiotics biodegradation and metabolism

Benzoate degradation, benzoate => catechol / methylbenzoate => methylcatechol (module M00551, complete in this genome)
(1) Benzoate => (1R,6S)-1,6-Dihydroxycyclohexa-2,4-diene-1-carboxylate. Benzoate + NADH + H+ + Oxygen <=> (1R,6S)-1,6-Dihydroxycyclohexa-2,4-diene-1-carboxylate + NAD+ (R05621, EC 1.14.12.10). Catalysed by benzoate/toluate 1,2-dioxygenase subunit alpha: benA (EJA05_13835); benzoate/toluate 1,2-dioxygenase subunit beta: benB (EJA05_13830); benzoate/toluate 1,2-dioxygenase reductase component: EJA05_13825.
(2) (1R,6S)-1,6-Dihydroxycyclohexa-2,4-diene-1-carboxylate => Catechol. (1R,6S)-1,6-Dihydroxycyclohexa-2,4-diene-1-carboxylate + NAD+ <=> Catechol + NADH + CO2 + H+ (R00813, EC 1.3.1.25). Catalysed by dihydroxycyclohexadiene carboxylate dehydrogenase: EJA05_13820.
(3) New starting compound: Toluate => cis-1,2-Dihydroxy-4-methylcyclohexa-3,5-diene-1-carboxylate. Toluate + Oxygen + NADH + H+ <=> cis-1,2-Dihydroxy-4-methylcyclohexa-3,5-diene-1-carboxylate + NAD+ (R05290, EC 1.14.12.-). Catalysed by benzoate/toluate 1,2-dioxygenase subunit alpha: benA; benzoate/toluate 1,2-dioxygenase subunit beta: benB; benzoate/toluate 1,2-dioxygenase reductase component: EJA05_13825.
(4) cis-1,2-Dihydroxy-4-methylcyclohexa-3,5-diene-1-carboxylate => 4-Methylcatechol. cis-1,2-Dihydroxy-4-methylcyclohexa-3,5-diene-1-carboxylate + NAD+ <=> 4-Methylcatechol + CO2 + NADH + H+ (R05292, EC 1.3.1.67). Catalysed by dihydroxycyclohexadiene carboxylate dehydrogenase: EJA05_13820.
(5) New starting compound: o-Toluate => 1,2-Dihydroxy-6-methylcyclohexa-3,5-dienecarboxylate. o-Toluate + Oxygen + NADH + H+ <=> 1,2-Dihydroxy-6-methylcyclohexa-3,5-dienecarboxylate + NAD+ (R05428, EC 1.14.12.-). Catalysed by benzoate/toluate 1,2-dioxygenase subunit alpha: benA; benzoate/toluate 1,2-dioxygenase subunit beta: benB; benzoate/toluate 1,2-dioxygenase reductase component: EJA05_13825.
(6) 1,2-Dihydroxy-6-methylcyclohexa-3,5-dienecarboxylate => 2,3-Dihydroxytoluene. 1,2-Dihydroxy-6-methylcyclohexa-3,5-dienecarboxylate + NAD+ <=> 2,3-Dihydroxytoluene + NADH + CO2 + H+ (R05314, EC 1.3.1.68). Catalysed by dihydroxycyclohexadiene carboxylate dehydrogenase: EJA05_13820.
(7) New starting compound: m-Methylbenzoate => 1,6-Dihydroxy-5-methylcyclohexa-2,4-dienecarboxylate. m-Methylbenzoate + NADH + Oxygen + H+ <=> 1,6-Dihydroxy-5-methylcyclohexa-2,4-dienecarboxylate + NAD+ (R05665, EC 1.14.12.-). Catalysed by benzoate/toluate 1,2-dioxygenase subunit alpha: benA; benzoate/toluate 1,2-dioxygenase subunit beta: benB; benzoate/toluate 1,2-dioxygenase reductase component: EJA05_13825.
(8) 1,6-Dihydroxy-5-methylcyclohexa-2,4-dienecarboxylate => 2,3-Dihydroxytoluene. 1,6-Dihydroxy-5-methylcyclohexa-2,4-dienecarboxylate + NAD+ <=> 2,3-Dihydroxytoluene + CO2 + NADH + H+ (R05309, EC 1.3.1.-). Catalysed by dihydroxycyclohexadiene carboxylate dehydrogenase: EJA05_13820.

Further reactions
2-Hydroxy-5-methyl-cis,cis-muconate <=> 2-Oxo-5-methyl-cis-muconate (R05389, EC 5.3.2.6). Catalysed by 4-oxalocrotonate tautomerase: EJA05_15895.
Toluate => cis-1,2-Dihydroxy-4-methylcyclohexa-3,5-diene-1-carboxylate. Toluate + Oxygen + NADPH + H+ <=> cis-1,2-Dihydroxy-4-methylcyclohexa-3,5-diene-1-carboxylate + NADP+ (R05291, EC 1.14.12.-). Catalysed by benzoate/toluate 1,2-dioxygenase subunit alpha: benA; benzoate/toluate 1,2-dioxygenase subunit beta: benB; benzoate/toluate 1,2-dioxygenase reductase component: EJA05_13825.
cis-1,2-Dihydroxy-4-methylcyclohexa-3,5-diene-1-carboxylate => 4-Methylcatechol. cis-1,2-Dihydroxy-4-methylcyclohexa-3,5-diene-1-carboxylate + NADP+ <=> 4-Methylcatechol + CO2 + NADPH + H+ (R05293, EC 1.3.1.67). Catalysed by dihydroxycyclohexadiene carboxylate dehydrogenase: EJA05_13820.

Modules complete in this genome
Benzoate degradation, benzoate => catechol / methylbenzoate => methylcatechol (M00551)
